# Phytohormone action > brassinosteroid > biosynthesis > steroid 22-alpha-hydroxylase (DWF4)

Organism: Calamus simplicifolius
Source: MapMan bin assignment (PLAZA 5.0)

Genes assigned to this bin (7):
CALSI_Maker00013137, CALSI_Maker00013162, CALSI_Maker00031603, CALSI_Maker00035153, CALSI_Maker00035437, CALSI_Maker00039409, CALSI_Maker00047128

Identifier: 11.3.1.1
Parent bin: Phytohormone action > brassinosteroid > biosynthesis
